L-histidine degradation into L-glutamate in Desulforapulum autotrophicum HRM2

Class: Amino-acid degradation. Proteins placed by automatic annotation (unreviewed entries).

Sub-pathway: N-formimidoyl-L-glutamate from L-histidine
Step 1 of 3: histidine ammonia-lyase (EC 4.3.1.3). Genes: hutH (HRM2_44120, C0QEW7)
  L-histidine = trans-urocanate + NH4(+) [RHEA:21232]
Step 2 of 3: urocanate hydratase (EC 4.2.1.49). Genes: hutU2 (HRM2_44070, C0QEW2)
  4-imidazolone-5-propanoate = trans-urocanate + H2O [RHEA:13101]
Step 3 of 3: imidazolonepropionase (EC 3.5.2.7). Genes: hutI (HRM2_43170, C0QDV2)
  4-imidazolone-5-propanoate + H2O = N-formimidoyl-L-glutamate [RHEA:23660]

Not placed at a step:
Other members. Genes: ftcD1 (HRM2_43160, C0QDV1), ftcD2 (HRM2_44060, C0QEW1), hutU1 (HRM2_07230, C0QJI4)
